Activation of pre-replication complex

Organism: Rosa chinensis
Source: Plant Reactome R-RCH-9645850

Inferred computationally, by protein orthology, from the curated rice pathway; names of forms and residue numbers follow that pathway's proteins.

Parent pathway: G1/S transition

Steps in order:

(1) Association of TOPBP1 with CDC45
Inputs: LOC112173365 + LOC112169946
Outputs: TOPBP1:CDC45
Takes place in: nucleoplasm
Where:
  TOPBP1:CDC45 = complex of LOC112173365, LOC112169946
Next: step 2

(2) Recruitment of CDC45
Inputs: MCM10:active pre-RC + TOPBP1:CDC45 [nucleoplasm]
Outputs: MCM10:active pre-RC:CDC45:TOPBP1 [nucleoplasm]
Where:
  MCM10:active pre-RC = complex of MCM2-7, origin of replication, LOC112174006, ORC1-6
  MCM2-7 = complex of LOC112198333, Homologues of MCM3, Homologues of MCM4, LOC112186878, LOC112201691, LOC112176932
  Homologues of MCM3 = any of LOC112203072, LOC112166531
  Homologues of MCM4 = any of LOC112173086, RchiOBHm_Chr6g0266891
  ORC1-6 = complex of LOC112193206, Homologues of ORC2, LOC112176760, LOC112199871, Homologues of ORC5, LOC112197408
  Homologues of ORC2 = any of RchiOBHm_Chr6g0307531, LOC112172707
  Homologues of ORC5 = any of LOC112187552, LOC112188498
  MCM10:active pre-RC:CDC45:TOPBP1 = complex of TOPBP1:CDC45, MCM10:active pre-RC

(3) Binding of DNA polymerase epsilon at origin
Inputs: origin of replication + POLE
Outputs: POLE:origin complex
Takes place in: nucleoplasm
Activated by: MCM10:active pre-RC:CDC45:TOPBP1:RPA-BC
Where:
  POLE = complex of Ghost homologue of POLE1, LOC112175095
  POLE:origin complex = complex of POLE, origin of replication
  MCM10:active pre-RC:CDC45:TOPBP1:RPA-BC = complex of MCM10:active pre-RC:CDC45:TOPBP1, RPA-B, RPA-C
  RPA-B = complex of LOC112179066, Homologues of RPA2A, Ghost homologue of RPA3
  Homologues of RPA2A = any of LOC112172835, LOC112196412
  RPA-C = complex of Ghost homologue of RPA3, Ghost homologue of RPA1C, Ghost homologue of RPA2C
Next: step 4

(4) Binding of DNA polymerase alpha:primase at origin
Inputs: DNA polymerase alpha:primase + POLE:origin complex
Outputs: DNA polymerase alpha:primase:POLE:origin complex
Takes place in: nucleoplasm
Where:
  DNA polymerase alpha:primase = complex of LOC112186501, LOC112197554, LOC112198392, RchiOBHm_Chr6g0245381
  DNA polymerase alpha:primase:POLE:origin complex = complex of LOC112186501, LOC112197554, LOC112198392, RchiOBHm_Chr6g0245381, 2 Ghost homologue of POLE1, Ghost homologue of POLE2, LOC112175095, origin of replication
Leads on, in another pathway, to: Synthesis of 6-10 nucelotide RNA primer at origin (in DNA replication Initiation)

(5) Displacement of CDC6 from pre-replication complex
Inputs: Pre-RC
Outputs: Origin:ORC:MCM2-7 + Homologues of CDC6
Takes place in: nucleoplasm
Where:
  Pre-RC = complex of 2 MCM2-7, ORC1-6, Homologues of CDC6
  Homologues of CDC6 = any of LOC112165584, LOC112184970, LOC112198892
  Origin:ORC:MCM2-7 = complex of 2 MCM2-7, Origin of replication:ORC1-6
  Origin of replication:ORC1-6 = complex of ORC1-6, origin of replication
Next: step 6

(6) Association of MCM10 with pre-replication complex
Inputs: Origin:ORC:MCM2-7 [nucleoplasm] + LOC112174006 [nucleoplasm]
Outputs: MCM10:active pre-RC

Members (30): LOC112165584, LOC112166531, LOC112169946, LOC112172707, LOC112172835, LOC112173086, LOC112173365, LOC112174006, LOC112175095, LOC112176760, LOC112176932, LOC112179066, LOC112184970, LOC112186501, LOC112186878, LOC112187552, LOC112188498, LOC112193206, LOC112196412, LOC112197408, LOC112197554, LOC112198333, LOC112198392, LOC112198892, LOC112199871, LOC112201691, LOC112203072, RchiOBHm_Chr6g0245381, RchiOBHm_Chr6g0266891, RchiOBHm_Chr6g0307531